A KEGG organism pathway
Organism: Candidatus Viadribacter manganicus (Prokaryotes > Bacteria > Alphaproteobacteria > Viadribacter)
Projected from a reference pathway through KEGG orthologs, so not all of it need apply to this organism.

Reaction sequence 1
Step 1: UMP <=> UDP. ATP + UMP <=> ADP + UDP (R00158, EC 2.7.4.22). Catalysed by uridylate kinase: pyrH (ATE48_00765).
Step 2: UDP <=> UTP. ATP + UDP <=> ADP + UTP (R00156, EC 2.7.4.6). Catalysed by nucleoside-diphosphate kinase: ndk (ATE48_01905).
Step 3: UTP => CTP. ATP + UTP + Ammonia <=> ADP + Orthophosphate + CTP (R00571, EC 6.3.4.2). Catalysed by CTP synthase: ATE48_00645. Alternatively: ATP + UTP + L-Glutamine + H2O <=> ADP + Orthophosphate + CTP + L-Glutamate (R00573, EC 6.3.4.2). Catalysed by CTP synthase: ATE48_00645.
Step 4: CTP <=> CDP. ATP + CDP <=> ADP + CTP (R00570, EC 2.7.4.6). Catalysed by nucleoside-diphosphate kinase: ndk.

Reaction sequence 2
Step 1: ADP => dADP. dADP + Thioredoxin disulfide + H2O <=> Thioredoxin + ADP (R02017, EC 1.17.4.1). Catalysed by ribonucleoside-diphosphate reductase alpha chain: ATE48_01770, ATE48_08745, ATE48_04310; ribonucleoside-diphosphate reductase beta chain: ATE48_15270.
Step 2: dADP => dATP. ATP + dADP <=> ADP + dATP (R01137, EC 2.7.4.6). Catalysed by nucleoside-diphosphate kinase: ndk.
Step 3: New starting compound: GDP => dGDP. dGDP + Thioredoxin disulfide + H2O <=> GDP + Thioredoxin (R02019, EC 1.17.4.1). Catalysed by ribonucleoside-diphosphate reductase alpha chain: ATE48_01770, ATE48_08745, ATE48_04310; ribonucleoside-diphosphate reductase beta chain: ATE48_15270.
Step 4: dGDP => dGTP. ATP + dGDP <=> ADP + dGTP (R01857, EC 2.7.4.6). Catalysed by nucleoside-diphosphate kinase: ndk.
Step 5: New starting compound: CDP => dCDP. dCDP + Thioredoxin disulfide + H2O <=> Thioredoxin + CDP (R02024, EC 1.17.4.1). Catalysed by ribonucleoside-diphosphate reductase alpha chain: ATE48_01770, ATE48_08745, ATE48_04310; ribonucleoside-diphosphate reductase beta chain: ATE48_15270.
Step 6: dCDP <=> dCTP. ATP + dCDP <=> ADP + dCTP (R02326, EC 2.7.4.6). Catalysed by nucleoside-diphosphate kinase: ndk.
Step 7: New starting compound: UDP => dUDP. dUDP + Thioredoxin disulfide + H2O <=> Thioredoxin + UDP (R02018, EC 1.17.4.1). Catalysed by ribonucleoside-diphosphate reductase alpha chain: ATE48_01770, ATE48_08745, ATE48_04310; ribonucleoside-diphosphate reductase beta chain: ATE48_15270.
Step 8: dUDP <=> dUTP. ATP + dUDP <=> ADP + dUTP (R02331, EC 2.7.4.6). Catalysed by nucleoside-diphosphate kinase: ndk.

Reaction sequence 3
Step 1: L-Glutamine => Carbamoyl phosphate. 2 ATP + L-Glutamine + HCO3- + H2O <=> 2 ADP + Orthophosphate + L-Glutamate + Carbamoyl phosphate (R00575, EC 6.3.5.5). Catalysed by carbamoyl-phosphate synthase large subunit: ATE48_14370; carbamoyl-phosphate synthase small subunit: ATE48_14515.
Step 2: Carbamoyl phosphate => N-Carbamoyl-L-aspartate. Carbamoyl phosphate + L-Aspartate <=> Orthophosphate + N-Carbamoyl-L-aspartate (R01397, EC 2.1.3.2). Catalysed by aspartate carbamoyltransferase catalytic subunit: pyrB (ATE48_17880).
Step 3: N-Carbamoyl-L-aspartate <=> (S)-Dihydroorotate. (S)-Dihydroorotate + H2O <=> N-Carbamoyl-L-aspartate (R01993, EC 3.5.2.3). Catalysed by dihydroorotase: ATE48_17875, ATE48_16540.
Step 4: (S)-Dihydroorotate <=> Orotate. (S)-Dihydroorotate + Quinone <=> Orotate + Hydroquinone (R01868, EC 1.3.5.2). Catalysed by dihydroorotate dehydrogenase: ATE48_05445.
Step 5: Orotate + 5-Phospho-alpha-D-ribose 1-diphosphate <=> Orotidine 5'-phosphate. Orotidine 5'-phosphate + Diphosphate <=> Orotate + 5-Phospho-alpha-D-ribose 1-diphosphate (R01870, EC 2.4.2.10). Catalysed by orotate phosphoribosyltransferase: ATE48_01265.
Step 6: Orotidine 5'-phosphate => UMP. Orotidine 5'-phosphate <=> UMP + CO2 (R00965, EC 4.1.1.23). Catalysed by orotidine-5'-phosphate decarboxylase: ATE48_09545.

Reaction sequence 4 (genes listed for only part of it)
Step 1: UDP => dUDP. Reaction R02018 (ATE48_01770, ATE48_08745, ATE48_04310, ATE48_15270), as in step 7 of reaction sequence 2.
Step 2: dUDP <=> dUTP. Reaction R02331 (ndk), as in step 8 of reaction sequence 2.
Step 3: dUTP => dUMP. dUTP + H2O <=> dUMP + Diphosphate (R02100, EC 3.6.1.23). Catalysed by dUTP diphosphatase: ATE48_10980.
Step 4: dUMP => dTMP. dUMP + 5,10-Methylenetetrahydrofolate <=> Dihydrofolate + dTMP (R02101, EC 2.1.1.45). Catalysed by thymidylate synthase: ATE48_15655.
Step 5: dTMP => dTDP. Reaction R02094. No gene is listed for this step.
Step 6: dTDP <=> dTTP. ATP + dTDP <=> ADP + dTTP (R02093, EC 2.7.4.6). Catalysed by nucleoside-diphosphate kinase: ndk.

Further reactions
  Uracil => UMP. UMP + Diphosphate <=> Uracil + 5-Phospho-alpha-D-ribose 1-diphosphate (R00966, EC 2.4.2.9). Catalysed by uracil phosphoribosyltransferase: ATE48_11855.
  UMP => Uridine. UMP + H2O <=> Uridine + Orthophosphate (R00963, EC 3.1.3.5). Catalysed by 5'/3'-nucleotidase: ATE48_01750.
  Uridine => UMP. ATP + Uridine <=> ADP + UMP (R00964, EC 2.7.1.48). Catalysed by uridine kinase: ATE48_03840.
  Uridine => UMP. UTP + Uridine <=> UDP + UMP (R00967). Catalysed by uridine kinase: ATE48_03840.
  Uridine => UMP. GTP + Uridine <=> GDP + UMP (R00968, EC 2.7.1.48). Catalysed by uridine kinase: ATE48_03840.
  Uridine => UMP. ITP + Uridine <=> IDP + UMP (R00970). Catalysed by uridine kinase: ATE48_03840.
  Uridine => UMP. dGTP + Uridine <=> dGDP + UMP (R01880). Catalysed by uridine kinase: ATE48_03840.
  Uridine => UMP. dTTP + Uridine <=> dTDP + UMP (R02097). Catalysed by uridine kinase: ATE48_03840.
  Uridine => UMP. dCTP + Uridine <=> dCDP + UMP (R02327). Catalysed by uridine kinase: ATE48_03840.
  Uridine => UMP. dUTP + Uridine <=> dUDP + UMP (R02332). Catalysed by uridine kinase: ATE48_03840.
  dUMP => Deoxyuridine. dUMP + H2O <=> Deoxyuridine + Orthophosphate (R02102, EC 3.1.3.5, 3.1.3.89). Catalysed by 5'/3'-nucleotidase: ATE48_01750; 5'-nucleotidase: ATE48_16495.
  Deoxyuridine <=> Uracil. Deoxyuridine + Orthophosphate <=> Uracil + 2-Deoxy-D-ribose 1-phosphate (R02484, EC 2.4.2.4). Catalysed by thymidine phosphorylase: ATE48_06770.
  dTMP => Thymidine. dTMP + H2O <=> Thymidine + Orthophosphate (R01569, EC 3.1.3.5, 3.1.3.89). Catalysed by 5'/3'-nucleotidase: ATE48_01750; 5'-nucleotidase: ATE48_16495.
  Thymidine <=> Thymine + 2-Deoxy-D-ribose 1-phosphate. Thymidine + Orthophosphate <=> Thymine + 2-Deoxy-D-ribose 1-phosphate (R01570, EC 2.4.2.4). Catalysed by thymidine phosphorylase: ATE48_06770.
  dTTP => dTMP. dTTP + H2O <=> dTMP + Diphosphate (R11323, EC 3.6.1.9, 3.6.1.-). Catalysed by nucleoside triphosphate diphosphatase: ATE48_00415; nucleoside triphosphate pyrophosphatase: ATE48_18220, ATE48_10370.
  UTP => UMP. UTP + H2O <=> UMP + Diphosphate (R00662, EC 3.6.1.9, 3.6.1.-). Catalysed by nucleoside triphosphate diphosphatase: ATE48_00415; nucleoside triphosphate pyrophosphatase: ATE48_18220, ATE48_10370.
  CTP => CMP. CTP + H2O <=> CMP + Diphosphate (R00515, EC 3.6.1.9, 3.6.1.-). Catalysed by nucleoside triphosphate diphosphatase: ATE48_00415; nucleoside triphosphate pyrophosphatase: ATE48_18220, ATE48_10370.
  Cytidine => CMP. ATP + Cytidine <=> ADP + CMP (R00513, EC 2.7.1.48). Catalysed by uridine kinase: ATE48_03840.
  CMP => Cytidine. CMP + H2O <=> Cytidine + Orthophosphate (R00511, EC 3.1.3.5). Catalysed by 5'/3'-nucleotidase: ATE48_01750.
  Cytidine => CMP. UTP + Cytidine <=> UDP + CMP (R00516). Catalysed by uridine kinase: ATE48_03840.
  CMP <=> CDP. ATP + CMP <=> ADP + CDP (R00512, EC 2.7.4.25). Catalysed by CMP/dCMP kinase: ATE48_12430.
  dCMP => Deoxycytidine. dCMP + H2O <=> Deoxycytidine + Orthophosphate (R01664, EC 3.1.3.5, 3.1.3.89). Catalysed by 5'/3'-nucleotidase: ATE48_01750; 5'-nucleotidase: ATE48_16495.
  dCMP <=> dCDP. ATP + dCMP <=> ADP + dCDP (R01665, EC 2.7.4.25). Catalysed by CMP/dCMP kinase: ATE48_12430.
  2'-Deoxy-5-hydroxymethylcytidine-5'-diphosphate => 2'-Deoxy-5-hydroxymethylcytidine-5'-triphosphate. 2'-Deoxy-5-hydroxymethylcytidine-5'-diphosphate + ATP <=> 2'-Deoxy-5-hydroxymethylcytidine-5'-triphosphate + ADP (R00139, EC 2.7.4.6). Catalysed by nucleoside-diphosphate kinase: ndk.
  dCTP => dUTP. dCTP + H2O <=> dUTP + Ammonia (R02325, EC 3.5.4.13). Catalysed by dCTP deaminase: ATE48_05570.
  Cytidine => CMP. GTP + Cytidine <=> GDP + CMP (R00517, EC 2.7.1.48). Catalysed by uridine kinase: ATE48_03840.
  Cytidine => CMP. dATP + Cytidine <=> dADP + CMP (R01548). Catalysed by uridine kinase: ATE48_03840.
  Cytidine => CMP. dGTP + Cytidine <=> dGDP + CMP (R02091). Catalysed by uridine kinase: ATE48_03840.
  Cytidine => CMP. dCTP + Cytidine <=> dCDP + CMP (R02371). Catalysed by uridine kinase: ATE48_03840.
  Cytidine => CMP. dUTP + Cytidine <=> dUDP + CMP (R02372). Catalysed by uridine kinase: ATE48_03840.
  3'-UMP => Uridine. 3'-UMP + H2O <=> Uridine + Orthophosphate (R01877, EC 3.1.3.6). Catalysed by 5'/3'-nucleotidase: ATE48_01750.
  3'-CMP => Cytidine. 3'-CMP + H2O <=> Cytidine + Orthophosphate (R02370, EC 3.1.3.6). Catalysed by 5'/3'-nucleotidase: ATE48_01750.

The pathway described above: Pyrimidine metabolism - Candidatus Viadribacter manganicus
KEGG pathway cbot00240
Class: Metabolism > Nucleotide metabolism

Modules complete in this genome
  Pyrimidine ribonucleotide biosynthesis, UMP => UDP/UTP,CDP/CTP (M00052)
  Deoxyribonucleotide biosynthesis, ADP/GDP/CDP/UDP => dATP/dGTP/dCTP/dUTP (M00053)
